Organism: Brassica rapa
Source: MapMan bin assignment (PLAZA 5.0)

Genes assigned to this bin (4):
BraA04t18482Z, BraA05t19629Z, BraA03t12105Z, BraA03t11460Z

MapMan bin: Redox homeostasis > ascorbate-based redox regulation > ascorbate metabolism > L-galactose biosynthesis pathway > GDP-D-mannose pyrophosphorylase (VTC1)
Identifier: 10.5.6.1.3
Parent bin: Redox homeostasis > ascorbate-based redox regulation > ascorbate metabolism > L-galactose biosynthesis pathway
